Organism: Capsicum annuum
Source: MapMan bin assignment (PLAZA 5.0)

Genes assigned to this bin (3):
- CAN.G1415.15
- CAN.G390.12
- CAN.G567.70

MapMan bin: Lipid metabolism > sphingolipid biosynthesis > serine C-palmitoyltransferase regulator (ORM)
Identifier: 5.4.2
Parent bin: Lipid metabolism > sphingolipid biosynthesis
